Organism: Heterocephalus glaber
Source: Rat Genome Database Pathway Ontology annotations
Evidence codes: ISO sequence orthology

Genes annotated directly (1):
- Mbd4 (methyl-CpG binding domain 4, DNA glycosylase): ISO PMID:24004570

Pathway: altered DNA modification pathway
A DNA modification pathway that deviates from what its normal course should be. Mutations in the writer, reader or eraser categories of DNA modification have been implicated in several developmental abnormalities and human malignancies.
Identifier: PW:0001410
Parent terms: is a DNA modification pathway; is a altered chromatin modification pathway
